Pathway: Mycolic acid biosynthesis - Billgrantia sulfidoxydans
KEGG pathway hsx00074
Organism: Billgrantia sulfidoxydans (Prokaryotes > Bacteria > other Gammaproteobacteria > Billgrantia)
Projected from a reference pathway through KEGG orthologs, so not all of it need apply to this organism.
Class: Metabolism > Lipid metabolism

## Reactions
- Malonyl-CoA + Acyl-carrier protein => Malonyl-[acyl-carrier protein]. Malonyl-CoA + Acyl-carrier protein <=> CoA + Malonyl-[acyl-carrier protein] (R01626, EC 2.3.1.39). Catalysed by [acyl-carrier-protein] S-malonyltransferase: fabD (HNO51_07635).
- Apo-[acyl-carrier protein] => Acyl-carrier protein. CoA + Apo-[acyl-carrier protein] <=> Adenosine 3',5'-bisphosphate + Acyl-carrier protein (R01625, EC 2.7.8.7). Catalysed by holo-[acyl-carrier protein] synthase: HNO51_07870.

## Other genes on the map
- acpP (HNO51_07645): acyl carrier protein [K02078]
- HNO51_08700: acyl carrier protein [K02078]
